A KEGG organism pathway
Organism: Enterobacter cancerogenus (Prokaryotes > Bacteria > Enterobacteria > Enterobacter)
Genes are placed on KEGG's reference pathway by orthology. The organism may not use every step.

[Genes]
- CWI88_01280: 16S ribosomal RNA [K01977]
- CWI88_01995: 16S ribosomal RNA [K01977]
- CWI88_05580: 16S ribosomal RNA [K01977]
- CWI88_17925: 16S ribosomal RNA [K01977]
- CWI88_20405: 16S ribosomal RNA [K01977]
- CWI88_21620: 16S ribosomal RNA [K01977]
- CWI88_22090: 16S ribosomal RNA [K01977]
- CWI88_22630: 16S ribosomal RNA [K01977]
- CWI88_01285: 23S ribosomal RNA [K01980]
- CWI88_02005: 23S ribosomal RNA [K01980]
- CWI88_05590: 23S ribosomal RNA [K01980]
- CWI88_17910: 23S ribosomal RNA [K01980]
- CWI88_20395: 23S ribosomal RNA [K01980]
- CWI88_21605: 23S ribosomal RNA [K01980]
- CWI88_22080: 23S ribosomal RNA [K01980]
- CWI88_22615: 23S ribosomal RNA [K01980]
- rrf (CWI88_01290): 5S ribosomal RNA [K01985]
- rrf (CWI88_02010): 5S ribosomal RNA [K01985]
- rrf (CWI88_02020): 5S ribosomal RNA [K01985]
- rrf (CWI88_05595): 5S ribosomal RNA [K01985]
- rrf (CWI88_17905): 5S ribosomal RNA [K01985]
- rrf (CWI88_20390): 5S ribosomal RNA [K01985]
- rrf (CWI88_21600): 5S ribosomal RNA [K01985]
- rrf (CWI88_22075): 5S ribosomal RNA [K01985]
- rrf (CWI88_22610): 5S ribosomal RNA [K01985]
- CWI88_14660: 30S ribosomal protein S1 [K02945]
- rpsB (CWI88_18085): 30S ribosomal protein S2 [K02967]
- CWI88_20585: 30S ribosomal protein S3 [K02982]
- CWI88_20495: 30S ribosomal protein S4 [K02986]
- rpsE (CWI88_20530): 30S ribosomal protein S5 [K02988]
- CWI88_20050: 30S ribosomal protein S6 [K02990]
- CWI88_20655: 30S ribosomal protein S7 [K02992]
- CWI88_20545: 30S ribosomal protein S8 [K02994]
- CWI88_02255: 30S ribosomal protein S9 [K02996]
- CWI88_20620: 30S ribosomal protein S10 [K02946]
- CWI88_20500: 30S ribosomal protein S11 [K02948]
- CWI88_20660: 30S ribosomal protein S12 [K02950]
- CWI88_20505: 30S ribosomal protein S13 [K02952]
- CWI88_20550: 30S ribosomal protein S14 [K02954]
- CWI88_02630: 30S ribosomal protein S15 [K02956]
- CWI88_05480: 30S ribosomal protein S16 [K02959]
- CWI88_20570: 30S ribosomal protein S17 [K02961]
- rpsR (CWI88_20040): 30S ribosomal protein S18 [K02963]
- CWI88_20595: 30S ribosomal protein S19 [K02965]
- CWI88_18835: 30S ribosomal protein S20 [K02968]
- CWI88_03125: 30S ribosomal protein S21 [K02970]
- CWI88_01160: 50S ribosomal protein L1 [K02863]
- CWI88_20600: 50S ribosomal protein L2 [K02886]
- CWI88_20615: 50S ribosomal protein L3 [K02906]
- CWI88_20610: 50S ribosomal protein L4 [K02926]
- CWI88_20555: 50S ribosomal protein L5 [K02931]
- CWI88_20540: 50S ribosomal protein L6 [K02933]
- CWI88_20035: 50S ribosomal protein L9 [K02939]
- CWI88_01170: 50S ribosomal protein L10 [K02864]
- rplK (CWI88_01155): 50S ribosomal protein L11 [K02867]
- CWI88_01175: 50S ribosomal protein L7/L12 [K02935]
- CWI88_02250: 50S ribosomal protein L13 [K02871]
- CWI88_20565: 50S ribosomal protein L14 [K02874]
- CWI88_20520: 50S ribosomal protein L15 [K02876]
- CWI88_20580: 50S ribosomal protein L16 [K02878]
- rplQ (CWI88_20485): 50S ribosomal protein L17 [K02879]
- CWI88_20535: 50S ribosomal protein L18 [K02881]
- rplS (CWI88_05495): 50S ribosomal protein L19 [K02884]
- CWI88_13255: 50S ribosomal protein L20 [K02887]
- rplU (CWI88_02520): 50S ribosomal protein L21 [K02888]
- rplV (CWI88_20590): 50S ribosomal protein L22 [K02890]
- CWI88_20605: 50S ribosomal protein L23 [K02892]
- CWI88_20560: 50S ribosomal protein L24 [K02895]
- CWI88_07185: 50S ribosomal protein L25 [K02897]
- rpmA (CWI88_02525): 50S ribosomal protein L27 [K02899]
- CWI88_00630: 50S ribosomal protein L28 [K02902]
- CWI88_20575: 50S ribosomal protein L29 [K02904]
- CWI88_20525: 50S ribosomal protein L30 [K02907]
- CWI88_17135: type B 50S ribosomal protein L31 [K02909]
- rpmE (CWI88_22180): 50S ribosomal protein L31 [K02909]
- CWI88_13905: 50S ribosomal protein L32 [K02911]
- rpmG (CWI88_00635): 50S ribosomal protein L33 [K02913]
- CWI88_22880: 50S ribosomal protein L34 [K02914]
- CWI88_13260: 50S ribosomal protein L35 [K02916]
- CWI88_17130: 50S ribosomal protein L36 [K02919]
- CWI88_20510: 50S ribosomal protein L36 [K02919]

This pathway is Ribosome - Enterobacter cancerogenus.
KEGG pathway ecan03010
Class: Genetic Information Processing > Translation
